Lycopene biosynthesis in Cylindrospermopsis curvispora GIHE-G1

Class: Carotenoid biosynthesis. Proteins placed by automatic annotation (unreviewed entries).

Member: 15-cis-phytoene desaturase (EC 1.3.5.5). Genes: pds (IAR63_05380, A0A7H0F351)
  2 a plastoquinone + 15-cis-phytoene = 9,9',15-tri-cis-zeta-carotene + 2 a plastoquinol [RHEA:30287]
Member: 9,9'-di-cis-zeta-carotene desaturase (EC 1.3.5.6). Genes: zds (IAR63_16840, A0A7H0F093)
  9,9'-di-cis-zeta-carotene + 2 a quinone = 7,7',9,9'-tetra-cis-lycopene + 2 a quinol [RHEA:30955]
